Monobactam biosynthesis - Haloarcula marismortui ATCC 33800
KEGG pathway hsin00261
Organism: Haloarcula marismortui ATCC 33800 (Prokaryotes > Archaea > Methanobacteriota > Haloarcula)
The steps and any description are KEGG's general ones. This genome's genes are matched to them by orthology.
Class: Metabolism > Biosynthesis of other secondary metabolites

Reactions:
- L-Aspartate => 4-Phospho-L-aspartate. ATP + L-Aspartate <=> ADP + 4-Phospho-L-aspartate (R00480, EC 2.7.2.4). Catalysed by aspartate kinase: KDQ40_13865.
- Pyruvate + L-Aspartate 4-semialdehyde => (2S,4S)-4-Hydroxy-2,3,4,5-tetrahydrodipicolinate. L-Aspartate 4-semialdehyde + Pyruvate <=> (2S,4S)-4-Hydroxy-2,3,4,5-tetrahydrodipicolinate + H2O (R10147, EC 4.3.3.7). Catalysed by 4-hydroxy-tetrahydrodipicolinate synthase: KDQ40_08755, KDQ40_05485.
- (2S,4S)-4-Hydroxy-2,3,4,5-tetrahydrodipicolinate => 2,3,4,5-Tetrahydrodipicolinate. 2,3,4,5-Tetrahydrodipicolinate + NAD+ + H2O <=> (2S,4S)-4-Hydroxy-2,3,4,5-tetrahydrodipicolinate + NADH + H+ (R04198, EC 1.17.1.8). Catalysed by 4-hydroxy-tetrahydrodipicolinate reductase: dapB (KDQ40_08760).
- (2S,4S)-4-Hydroxy-2,3,4,5-tetrahydrodipicolinate => 2,3,4,5-Tetrahydrodipicolinate. 2,3,4,5-Tetrahydrodipicolinate + NADP+ + H2O <=> (2S,4S)-4-Hydroxy-2,3,4,5-tetrahydrodipicolinate + NADPH + H+ (R04199, EC 1.17.1.8). Catalysed by 4-hydroxy-tetrahydrodipicolinate reductase: dapB.

Other genes on the map:
- asd (KDQ40_08005): aspartate-semialdehyde dehydrogenase [K00133; EC 1.2.1.11]
